One subsystem of Lachancea_thermotolerans (Yeast-Species-GEMs, models), a genome-scale metabolic model of Lachancea thermotolerans: 19 reactions and 13 genes.

1. aldehyde dehydrogenase (3-aminopropanal, NAD), EC 1.2.1.3
   3-aminopropanal + H2O + NAD -> beta-alanine + 2 H+ + NADH  (cytoplasm)
   Genes: HFD1 [C5DGE1_LACTC] or ALD3 [YMR169C] or ALD2 [C5DL36_LACTC]

2. acetaldehyde dehydrogenase, EC 1.2.1.3
   acetaldehyde + H2O + NAD -> acetate + H+ + NADH  (cytoplasm)
   Genes: HFD1 [C5DGE1_LACTC] or ALD2 [C5DL36_LACTC] or ALD5 [C5DFX3_LACTC] or ALD4 [YOR374W]

3. 2-aminoadipate transaminase, EC 2.6.1.39, 2.6.1.57, 2.6.1.7
   2-oxoadipic acid + L-glutamate <-> 2-oxoglutarate + L-2-aminoadipate  (cytoplasm)
   Genes: YER152C [C5DNT2_LACTC] or ARO8 [C5DLN0_LACTC] or BNA3 [C5E361_LACTC]

4. aspartate transaminase, EC 2.6.1.1
   2-oxoglutarate + L-aspartate <-> L-glutamate + oxaloacetate  (cytoplasm)
   Genes: AAT2 [C5DGC6_LACTC] or AAT1 [C5DGI0_LACTC]

5. histidinol-phosphate transaminase, EC 2.6.1.9
   3-(imidazol-4-yl)-2-oxopropyl dihydrogen phosphate + L-glutamate -> 2-oxoglutarate + L-histidinol phosphate  (cytoplasm)
   Genes: HIS5 [C5DMK2_LACTC]

6. L-erythro-4-hydroxyglutamate:2-oxoglutarate aminotransferase, EC 2.6.1.1
   2-oxoglutarate + erythro-4-hydroxy-L-glutamic acid -> 4-hydroxy-2-oxoglutarate + L-glutamate  (cytoplasm)
   Genes: AAT2 [C5DGC6_LACTC]

7. phenylalanine transaminase, EC 2.6.1.39, 2.6.1.57
   2-oxoglutarate + L-phenylalanine <-> keto-phenylpyruvate + L-glutamate  (cytoplasm)
   Genes: ARO8 [C5DLN0_LACTC]

8. phenylpyruvate decarboxylase, EC 4.1.1.43
   H+ + keto-phenylpyruvate -> carbon dioxide + phenylacetaldehyde  (cytoplasm)
   Genes: ARO10 [C5DJD3_LACTC]

9. aldehyde dehydrogenase (phenylacetaldehyde, NAD), EC 1.2.1.3
   H2O + NAD + phenylacetaldehyde -> 2 H+ + NADH + phenylacetic acid  (cytoplasm)
   Genes: ALD3 [YMR169C] or ALD2 [C5DL36_LACTC]

10. phenylalanine transaminase, EC 2.6.1.57, 2.6.1.7
   L-phenylalanine + pyruvate <-> keto-phenylpyruvate + L-alanine  (cytoplasm)
   Genes: ARO9 [C5DCW2_LACTC]

11. tryptophan transaminase, EC 2.6.1.57, 2.6.1.7
   keto-phenylpyruvate + L-tryptophan -> indole-3-pyruvate + L-phenylalanine  (cytoplasm)
   Genes: ARO9 [C5DCW2_LACTC]

12. tyrosine transaminase, EC 2.6.1.57, 2.6.1.7
   3-(4-hydroxyphenyl)pyruvate + L-alanine <-> L-tyrosine + pyruvate  (cytoplasm)
   Genes: ARO9 [C5DCW2_LACTC]

13. tyrosine transaminase, EC 2.6.1.39, 2.6.1.57
   3-(4-hydroxyphenyl)pyruvate + L-glutamate <-> 2-oxoglutarate + L-tyrosine  (cytoplasm)
   Genes: ARO8 [C5DLN0_LACTC]

14. tryptophan transaminase, EC 2.6.1.39, 2.6.1.57
   2-oxoglutarate + L-tryptophan -> indole-3-pyruvate + L-glutamate  (cytoplasm)
   Genes: ARO8 [C5DLN0_LACTC]

15. aspartate transaminase, EC 2.6.1.1
   L-glutamate + oxaloacetate -> 2-oxoglutarate + L-aspartate  (mitochondrion)
   Genes: AAT1 [C5DGI0_LACTC]

16. L-erythro-4-hydroxyglutamate:2-oxoglutarate aminotransferase, EC 2.6.1.1
   2-oxoglutarate + erythro-4-hydroxy-L-glutamic acid -> 4-hydroxy-2-oxoglutarate + L-glutamate  (mitochondrion)
   Genes: AAT1 [C5DGI0_LACTC]

17. aspartate transaminase, EC 2.6.1.1
   2-oxoglutarate + L-aspartate <-> L-glutamate + oxaloacetate  (peroxisome)
   Genes: AAT2 [C5DGC6_LACTC]

18. tyrosine transaminase, EC 2.6.1.1
   3-(4-hydroxyphenyl)pyruvate + L-glutamate -> 2-oxoglutarate + L-tyrosine  (peroxisome)
   Genes: AAT2 [C5DGC6_LACTC]

19. L-erythro-4-hydroxyglutamate:2-oxoglutarate aminotransferase, EC 2.6.1.1
   2-oxoglutarate + erythro-4-hydroxy-L-glutamic acid -> 4-hydroxy-2-oxoglutarate + L-glutamate  (peroxisome)
   Genes: AAT2 [C5DGC6_LACTC]

Genes: YER152C, ARO8, BNA3, HFD1, ALD3, ALD2, AAT2, AAT1, HIS5, ARO10, ALD5, ALD4, ARO9

Subsystem: Phenylalanine metabolism